5-phospho-alpha-D-ribose 1-diphosphate biosynthesis in Pseudodesulfovibrio profundus

Class: Metabolic intermediate biosynthesis. Proteins placed by automatic annotation (unreviewed entries).

Sub-pathway: 5-phospho-alpha-D-ribose 1-diphosphate from D-ribose 5-phosphate (route I)
Step 1 of 1: ribose-phosphate diphosphokinase (EC 2.7.6.1). Genes: prsA (DPRO_3674, A0A2C8FDH8)
  D-ribose 5-phosphate + ATP = 5-phospho-alpha-D-ribose 1-diphosphate + AMP + H(+) [RHEA:15609]

Sub-pathway: 5-phospho-alpha-D-ribose 1-diphosphate from D-ribose 5-phosphate (route II)
Step 3 of 3: ribose 1,5-bisphosphate phosphokinase (EC 2.7.4.23). Genes: phnN (DPRO_3357, A0A2C8FCW7)
  alpha-D-ribose 1,5-bisphosphate + ATP = 5-phospho-alpha-D-ribose 1-diphosphate + ADP [RHEA:20109]
